Fatty acid elongation in Anaerococcus nagyae
Subsystem of 1755241.3 (emmamglass/ProbioticsAndWomensHealth), a genome-scale metabolic model of Anaerococcus nagyae. It holds 19 reactions and 4 genes.
The model file names no subsystems; reactions are grouped by the subsystem or pathway that their identifiers have in BiGG, VMH, KEGG or MetaCyc, so a group may be only a fragment of its pathway.
Gene identifiers with a prefix, such as cct:CC1_30790, appear to be sequence matches in KEGG and can belong to other species.

- 3-Oxododecanoyl-CoA + CoA <=> Decanoyl-CoA + Acetyl-CoA in the cytosol. 3-ketoacyl-CoA thiolase (EC 2.3.1.16), encoded by cct:CC1_30790.
- Butyryl-CoA + Acetyl-CoA <=> 3-Oxohexanoyl-CoA + CoA in the cytosol. Acetyl-Coa C-Acyltransferase, Putative / 3-Ketoacyl-Coa Thiolase, Putative (EC 2.3.1.16, 2.3.1.9), encoded by cct:CC1_30790 or apr:Apre_1351.
- NADH + H+ + 3-Oxohexanoyl-CoA <=> (S)-Hydroxyhexanoyl-CoA + NAD in the cytosol. 3-Hydroxyacyl-Coa Dehydrogenase (C6:0) (EC 1.1.1.211, 1.1.1.35), encoded by apr:Apre_1169.
- (S)-Hydroxyhexanoyl-CoA <=> H2O + (2E)-Hexenoyl-CoA in the cytosol. Enoyl-Coa Hydratase (C6:0) (EC 4.2.1.-, 4.2.1.17, 4.2.1.74), encoded by caq:IM40_01880.
- 3-Oxopalmitoyl-CoA + CoA <=> Myristoyl-CoA + Acetyl-CoA in the cytosol. 3-ketoacyl-CoA thiolase (EC 2.3.1.155, 2.3.1.16), encoded by cct:CC1_30790.
- Hexanoyl-CoA + Acetyl-CoA <=> 3-Oxooctanoyl-CoA + CoA in the cytosol. Acetyl-Coa C-Acyltransferase, Putative / 3-Ketoacyl-Coa Thiolase, Putative (EC 2.3.1.16), encoded by cct:CC1_30790.
- NADH + H+ + 3-Oxooctanoyl-CoA <=> (S)-Hydroxyoctanoyl-CoA + NAD in the cytosol. 3-Hydroxyacyl-Coa Dehydrogenase (C8:0) (EC 1.1.1.211, 1.1.1.35), encoded by apr:Apre_1169.
- (S)-Hydroxyoctanoyl-CoA <=> (2E)-Octenoyl-CoA + H2O in the cytosol. Enoyl-Coa Hydratase (C8:0) (EC 4.2.1.17, 4.2.1.74), encoded by caq:IM40_01880.
- 3-Oxotetradecanoyl-CoA + CoA <=> Lauroyl-CoA + Acetyl-CoA in the cytosol. 3-ketoacyl-CoA thiolase (EC 2.3.1.16), encoded by cct:CC1_30790.
- 3-Oxodecanoyl-CoA + CoA <=> Octanoyl-CoA + Acetyl-CoA in the cytosol. 3-ketoacyl-CoA thiolase (EC 2.3.1.16), encoded by cct:CC1_30790.
- NADH + H+ + 3-Oxopalmitoyl-CoA <=> (S)-3-Hydroxyhexadecanoyl-CoA + NAD in the cytosol. 3-Hydroxyacyl-Coa Dehydrogenase (C16:0) (EC 1.1.1.211, 1.1.1.35), encoded by apr:Apre_1169.
- (S)-3-Hydroxyhexadecanoyl-CoA <=> (2E)-Hexadecenoyl-CoA + H2O in the cytosol. Enoyl-Coa Hydratase (C16:0) (EC 4.2.1.17, 4.2.1.74), encoded by caq:IM40_01880.
- (S)-3-Hydroxyacyl-CoA + NAD <=> 3-Oxoacyl-CoA + NADH + H+ in the cytosol. (3S)-3-Hydroxyacyl-CoA:NAD+ oxidoreductase (EC 1.1.1.-, 1.1.1.211, 1.1.1.35), encoded by apr:Apre_1169.
- NADH + H+ + 3-Oxodecanoyl-CoA <=> (S)-Hydroxydecanoyl-CoA + NAD in the cytosol. 3-Hydroxyacyl-Coa Dehydrogenase (C10:0) (EC 1.1.1.211, 1.1.1.35), encoded by apr:Apre_1169.
- (S)-Hydroxydecanoyl-CoA <=> (2E)-Decenoyl-CoA + H2O in the cytosol. Enoyl-Coa Hydratase (C10:0) (EC 4.2.1.17, 4.2.1.74), encoded by caq:IM40_01880.
- NADH + H+ + 3-Oxododecanoyl-CoA <=> (S)-3-Hydroxydodecanoyl-CoA + NAD in the cytosol. 3-Hydroxyacyl-Coa Dehydrogenase (C12:0) (EC 1.1.1.211, 1.1.1.35), encoded by apr:Apre_1169.
- (S)-3-Hydroxydodecanoyl-CoA <=> (2E)-Dodecenoyl-CoA + H2O in the cytosol. Enoyl-Coa Hydratase (C12:0) (EC 4.2.1.17, 4.2.1.74), encoded by caq:IM40_01880.
- NADH + H+ + 3-Oxotetradecanoyl-CoA <=> (S)-3-Hydroxytetradecanoyl-CoA + NAD in the cytosol. 3-Hydroxyacyl-Coa Dehydrogenase (C14:0) (EC 1.1.1.211, 1.1.1.35), encoded by apr:Apre_1169.
- (S)-3-Hydroxytetradecanoyl-CoA <=> (2E)-Tetradecenoyl-CoA + H2O in the cytosol. Enoyl-Coa Hydratase (C14:0) (EC 4.2.1.17, 4.2.1.74), encoded by caq:IM40_01880.

Genes: cct:CC1_30790, apr:Apre_1351, apr:Apre_1169, caq:IM40_01880